Vitamin B6 metabolism in Collinsella intestinalis DSM 13280
Subsystem of AGORA2 Collinsella intestinalis DSM 13280, a genome-scale metabolic model of Collinsella intestinalis DSM 13280, version 2.01. It holds 5 reactions and 4 genes.

- L-glutamate + 2-Oxo-3-hydroxy-4-phosphobutanoate <=> 2-Oxoglutarate + O-Phospho-4-hydroxy-L-threonine in the cytosol. O-Phospho-4-hydroxy-L-threonine:2-oxoglutarate aminotransferase (EC 2.6.1.52), encoded by 521003.7.148.peg.
- Water + O-Phospho-4-hydroxy-L-threonine => 4-Hydroxy-L-threonine + hydrogenphosphate in the cytosol. 4-Hydroxy-L-threonine synthase (EC 4.2.3.1), encoded by 521003.7.peg.1410.
- ATP + Pyridoxamine => ADP + proton + Pyridoxamine 5-phosphate in the cytosol. Pyridoxamine Kinase (EC 2.7.1.35), encoded by 521003.7.peg.776.
- ATP + Pyridoxal => ADP + proton + Pyridoxal 5-phosphate in the cytosol. Pyridoxal Kinase (EC 2.7.1.35), encoded by 521003.7.776_11.peg.
- ATP + Pyridoxine => ADP + proton + Pyridoxine 5-phosphate in the cytosol. Pyridoxine Kinase (EC 2.7.1.35), encoded by 521003.7.peg.776.

Genes: 521003.7.peg.1410, 521003.7.148.peg, 521003.7.peg.776, 521003.7.776_11.peg